Alanine biosynthesis III

Organism: Fraxinus excelsior (European ash)
Source: Plant Reactome R-FEX-1119319; GO: alanine biosynthetic process (GO:0006523)

Inferred computationally, by protein orthology, from the curated rice pathway; names of forms and residue numbers follow that pathway's proteins.

Parent pathway: Amino acid biosynthesis

Steps:

Step 1. Conversion of L-Cys to L-Ala
Reaction: a protein L-cysteine + L-Cys → L-Ala + a protein-S-sulfanylcysteine
Location: mitochondrial matrix
Catalyst: Homologues of Cysteine desulfurase, cysteine desulfurase activity (EC 2.8.1.7)
Where:
  L-Cys = L-cysteine zwitterion
  L-Ala = L-alanine zwitterion
  Homologues of Cysteine desulfurase = any of FRAEX38873_v2_000165560, FRAEX38873_v2_000073950

Participating genes (2): FRAEX38873_v2_000073950, FRAEX38873_v2_000165560